Protoheme biosynthesis in Vibrio azureus NBRC 104587

Class: Porphyrin-containing compound metabolism. Proteins placed by automatic annotation (unreviewed entries).

Sub-pathway: protoheme from protoporphyrin-IX
Step 1 of 1: protoporphyrin ferrochelatase (EC 4.98.1.1); coproporphyrin ferrochelatase (EC 4.99.1.9). Genes: hemH (VAZ01S_032_00070, U3CBY6)
  heme b + 2 H(+) = protoporphyrin IX + Fe(2+) [RHEA:22584]
  Fe-coproporphyrin III + 2 H(+) = coproporphyrin III + Fe(2+) [RHEA:49572]

Not placed at a step:
Other members. Genes: hemY (VAZ01S_097_00200, U3AD99)
